A KEGG organism pathway
Organism: Microbacterium neungamense (Prokaryotes > Bacteria > Actinomycetota > Microbacterium)
Genes are placed on KEGG's reference pathway by orthology. The organism may not use every step.

## Interactions and regulation (reference wiring, genes placed by orthology)
* JSY13_03425 [iscS]/JSY13_05745 [iscS] activates JSY13_06250 [TST]/JSY13_09095 [TST].

## Genes
* JSY13_03425: cysteine desulfurase [K04487; EC 2.8.1.7]
* JSY13_05745: cysteine desulfurase [K04487; EC 2.8.1.7]
* JSY13_06250: sulfurtransferase [K01011; EC 2.8.1.1, 2.8.1.2]
* JSY13_09095: sulfurtransferase [K01011; EC 2.8.1.1, 2.8.1.2]
* mnmA (JSY13_05750): tRNA 2-thiouridine(34) synthase MnmA [K00566; EC 2.8.1.13]
* JSY13_09270: molybdenum cofactor biosynthesis protein MoaE [K03635; EC 2.8.1.12]

This pathway is Sulfur relay system - Microbacterium neungamense.
KEGG pathway mnf04122
Class: Genetic Information Processing > Folding, sorting and degradation
